Hydrogen sulfide biosynthesis in Reinekea thalattae

Class: Sulfur metabolism. Proteins placed by automatic annotation (unreviewed entries).

Sub-pathway: sulfite from sulfate
Step 1 of 3: sulfate adenylyltransferase (EC 2.7.7.4). Genes: cysN (FME95_12285, A0A5C8Z1Z6), cysD (FME95_12290, A0A5C8Z4M6)
  sulfate + ATP + H(+) = adenosine 5'-phosphosulfate + diphosphate [RHEA:18133]
Step 2 of 3: adenylyl-sulfate kinase (EC 2.7.1.25). Genes: cysC (FME95_01850, A0A5C8Z7P1)
  adenosine 5'-phosphosulfate + ATP = 3'-phosphoadenylyl sulfate + ADP + H(+) [RHEA:24152]
